Organism: Vibrio azureus NBRC 104587. Proteins placed by automatic annotation (unreviewed entries).

Member: molybdopterin synthase (EC 2.8.1.12). Genes: moaE (VAZ01S_003_00010, U3ALD8)
  2 [molybdopterin-synthase sulfur-carrier protein]-C-terminal-Gly-aminoethanethioate + cyclic pyranopterin phosphate + H2O = molybdopterin + 2 [molybdopterin-synthase sulfur-carrier protein]-C-terminal Gly-Gly + 2 H(+) [RHEA:26333]
Member: molybdopterin molybdotransferase (EC 2.10.1.1). Genes: moeA (VAZ01S_077_00150, U3CGS5)
  adenylyl-molybdopterin + molybdate = Mo-molybdopterin + AMP + H(+) [RHEA:35047]
Member: GTP 3',8-cyclase (EC 4.1.99.22). Genes: moaA (VAZ01S_003_00050, U3A280)
  GTP + AH2 + S-adenosyl-L-methionine = (8S)-3',8-cyclo-7,8-dihydroguanosine 5'-triphosphate + 5'-deoxyadenosine + L-methionine + A + H(+) [RHEA:49576]
Member: cyclic pyranopterin monophosphate synthase (EC 4.6.1.17). Genes: moaC (VAZ01S_003_00030, U3BXS0)
  (8S)-3',8-cyclo-7,8-dihydroguanosine 5'-triphosphate = cyclic pyranopterin phosphate + diphosphate [RHEA:49580]
Other members. Genes: moaB (VAZ01S_003_00040, U3AK50), moaD (VAZ01S_003_00020, U3C6L9)

Pathway: molybdopterin biosynthesis (cofactor biosynthesis) in Vibrio azureus NBRC 104587.
